Glycolysis in Candidatus Tachikawaea gelatinosa UwTKB

Genome GCF_000828815.1 (Gammaproteobacteria); 10 of 18 orthologous groups present.

- Pgi, Glucose-6-phosphate isomerase (COG0166; EC 5.3.1.9): TGUWTKB_RS03115 (WP_041063433.1, 544 aa)
- OxdD, Oxalate decarboxylase/archaeal phosphoglucose isomerase (COG2140; EC 5.3.1.9): TGUWTKB_RS01340 (WP_041062789.1, 402 aa)
- PfkA, 6-phosphofructokinase, ATP- or PPi-dependent (COG0205; EC 2.7.1.11;EC 2.7.1.90): TGUWTKB_RS00875 (WP_041062612.1, 320 aa)
- Fba, Fructose bisphosphate aldolase, class II (COG0191; EC 4.1.2.13): TGUWTKB_RS02275 (WP_041063167.1, 364 aa)
- TpiA, Triosephosphate isomerase (COG0149; EC 5.3.1.1): TGUWTKB_RS02100 (WP_041063106.1, 259 aa)
- GapA, Glyceraldehyde-3-phosphate dehydrogenase (COG0057; EC 1.2.1.12): TGUWTKB_RS01555 (WP_041062881.1, 332 aa)
- Pgk, 3-phosphoglycerate kinase (COG0126; EC 2.7.2.3): TGUWTKB_RS02280 (WP_041063170.1, 391 aa)
- GpmA, Phosphoglycerate mutase, BPG-dependent (COG0588; EC 5.4.2.11): TGUWTKB_RS00815 (WP_052459520.1, 233 aa)
- Eno, Enolase (COG0148; EC 4.2.1.11): TGUWTKB_RS01520 (WP_041062863.1, 433 aa)
- PykF, Pyruvate kinase (COG0469; EC 2.7.1.40): TGUWTKB_RS02445 (WP_041063249.1, 480 aa)
Not found in this genome: Glk (COG0837), Hxk (COG5026), RbsK (COG0524), Pfk2 (COG4809), Fba1 (COG3588), FbaB (COG1830), GpmI (COG0696), ApgM (COG3635)
